A KEGG organism pathway
Organism: Gigantopelta aegis (peltospirid snail) (Eukaryotes > Animals > other Protostomes > Mollusks)
Derived from the reference map by orthology, which does not show that the pathway is active here.

Reaction sequence 1:
Step 1: L-Leucine <=> 4-Methyl-2-oxopentanoate. L-Leucine + 2-Oxoglutarate <=> 4-Methyl-2-oxopentanoate + L-Glutamate (R01090, EC 2.6.1.42). Catalysed by branched-chain amino acid aminotransferase: 121381074, 121391280.
Step 2: 4-Methyl-2-oxopentanoate + Enzyme N6-(lipoyl)lysine => [Dihydrolipoyllysine-residue (2-methylpropanoyl)transferase] S-(3-methylbutanoyl)dihydrolipoyllysine. 4-Methyl-2-oxopentanoate + Thiamin diphosphate <=> 3-Methyl-1-hydroxybutyl-ThPP + CO2 (R07601, EC 1.2.4.4). Catalysed by 2-oxoisovalerate dehydrogenase E1 component subunit alpha: 121371238; 2-oxoisovalerate dehydrogenase E1 component subunit beta: 121372295, 121391068. Then: 3-Methyl-1-hydroxybutyl-ThPP + Enzyme N6-(lipoyl)lysine <=> [Dihydrolipoyllysine-residue (2-methylpropanoyl)transferase] S-(3-methylbutanoyl)dihydrolipoyllysine + Thiamin diphosphate (R07602, EC 1.2.4.4). Catalysed by 2-oxoisovalerate dehydrogenase E1 component subunit alpha: 121371238; 2-oxoisovalerate dehydrogenase E1 component subunit beta: 121372295, 121391068.
Step 3: [Dihydrolipoyllysine-residue (2-methylpropanoyl)transferase] S-(3-methylbutanoyl)dihydrolipoyllysine => 3-Methylbutanoyl-CoA + Enzyme N6-(dihydrolipoyl)lysine. 3-Methylbutanoyl-CoA + Enzyme N6-(dihydrolipoyl)lysine <=> CoA + [Dihydrolipoyllysine-residue (2-methylpropanoyl)transferase] S-(3-methylbutanoyl)dihydrolipoyllysine (R04097, EC 2.3.1.168). Catalysed by 2-oxoisovalerate dehydrogenase E2 component (dihydrolipoyl transacylase): 121376269.
Step 4: Enzyme N6-(dihydrolipoyl)lysine => Enzyme N6-(lipoyl)lysine. Enzyme N6-(dihydrolipoyl)lysine + NAD+ <=> Enzyme N6-(lipoyl)lysine + NADH + H+ (R07618, EC 1.8.1.4). Catalysed by dihydrolipoyl dehydrogenase: 121369109.
Step 5: From the product of step 3: 3-Methylbutanoyl-CoA => 3-Methylcrotonyl-CoA. 3-Methylbutanoyl-CoA + FAD <=> 3-Methylcrotonyl-CoA + FADH2 (R04095, EC 1.3.8.4). Catalysed by isovaleryl-CoA dehydrogenase: 121378498.
Step 6: 3-Methylcrotonyl-CoA => 3-Methylglutaconyl-CoA. ATP + 3-Methylcrotonyl-CoA + HCO3- <=> ADP + Orthophosphate + 3-Methylglutaconyl-CoA (R04138, EC 6.4.1.4). Catalysed by 3-methylcrotonyl-CoA carboxylase alpha subunit: 121392156; 3-methylcrotonyl-CoA carboxylase beta subunit: 121376401, 121377176.
Step 7: 3-Methylglutaconyl-CoA <=> (S)-3-Hydroxy-3-methylglutaryl-CoA. (S)-3-Hydroxy-3-methylglutaryl-CoA <=> 3-Methylglutaconyl-CoA + H2O (R02085, EC 4.2.1.18). Catalysed by methylglutaconyl-CoA hydratase: 121369392.
Step 8: (S)-3-Hydroxy-3-methylglutaryl-CoA => Acetoacetate. (S)-3-Hydroxy-3-methylglutaryl-CoA <=> Acetyl-CoA + Acetoacetate (R01360, EC 4.1.3.4). Catalysed by hydroxymethylglutaryl-CoA lyase: 121377425.

Reaction sequence 2:
Step 1: Propanoyl-CoA => (S)-Methylmalonyl-CoA. ATP + Propanoyl-CoA + HCO3- <=> ADP + Orthophosphate + (S)-Methylmalonyl-CoA (R01859, EC 6.4.1.3). Catalysed by propionyl-CoA carboxylase alpha subunit: 121370406; propionyl-CoA carboxylase beta subunit: 121374423.
Step 2: (S)-Methylmalonyl-CoA <=> (R)-Methylmalonyl-CoA. (R)-Methylmalonyl-CoA <=> (S)-Methylmalonyl-CoA (R02765, EC 5.1.99.1). Catalysed by methylmalonyl-CoA/ethylmalonyl-CoA epimerase: 121386959.
Step 3: (R)-Methylmalonyl-CoA <=> Succinyl-CoA (R00833, EC 5.4.99.2). Catalysed by methylmalonyl-CoA mutase: 121382328.

Further reactions:
3-Methyl-2-oxobutanoic acid + Thiamin diphosphate => 2-Methyl-1-hydroxypropyl-ThPP. 3-Methyl-2-oxobutanoic acid + Thiamin diphosphate <=> 2-Methyl-1-hydroxypropyl-ThPP + CO2 (R07599, EC 1.2.4.4). Catalysed by 2-oxoisovalerate dehydrogenase E1 component subunit alpha: 121371238; 2-oxoisovalerate dehydrogenase E1 component subunit beta: 121372295, 121391068.
2-Methyl-1-hydroxypropyl-ThPP + Enzyme N6-(lipoyl)lysine <=> [Dihydrolipoyllysine-residue (2-methylpropanoyl)transferase] S-(2-methylpropanoyl)dihydrolipoyllysine + Thiamin diphosphate (R07600, EC 1.2.4.4). Catalysed by 2-oxoisovalerate dehydrogenase E1 component subunit alpha: 121371238; 2-oxoisovalerate dehydrogenase E1 component subunit beta: 121372295, 121391068.
(S)-3-Methyl-2-oxopentanoic acid + Thiamin diphosphate => 2-Methyl-1-hydroxybutyl-ThPP. (S)-3-Methyl-2-oxopentanoic acid + Thiamin diphosphate <=> 2-Methyl-1-hydroxybutyl-ThPP + CO2 (R07603, EC 1.2.4.4). Catalysed by 2-oxoisovalerate dehydrogenase E1 component subunit alpha: 121371238; 2-oxoisovalerate dehydrogenase E1 component subunit beta: 121372295, 121391068.
Enzyme N6-(lipoyl)lysine + 2-Methyl-1-hydroxybutyl-ThPP => [Dihydrolipoyllysine-residue (2-methylpropanoyl)transferase] S-(2-methylbutanoyl)dihydrolipoyllysine + Thiamin diphosphate. 2-Methyl-1-hydroxybutyl-ThPP + Enzyme N6-(lipoyl)lysine <=> [Dihydrolipoyllysine-residue (2-methylpropanoyl)transferase] S-(2-methylbutanoyl)dihydrolipoyllysine + Thiamin diphosphate (R07604, EC 1.2.4.4). Catalysed by 2-oxoisovalerate dehydrogenase E1 component subunit alpha: 121371238; 2-oxoisovalerate dehydrogenase E1 component subunit beta: 121372295, 121391068.
[Dihydrolipoyllysine-residue (2-methylpropanoyl)transferase] S-(2-methylbutanoyl)dihydrolipoyllysine => (S)-2-Methylbutanoyl-CoA + Enzyme N6-(dihydrolipoyl)lysine. (S)-2-Methylbutanoyl-CoA + Enzyme N6-(dihydrolipoyl)lysine <=> CoA + [Dihydrolipoyllysine-residue (2-methylpropanoyl)transferase] S-(2-methylbutanoyl)dihydrolipoyllysine (R03174, EC 2.3.1.168). Catalysed by 2-oxoisovalerate dehydrogenase E2 component (dihydrolipoyl transacylase): 121376269.
(S)-2-Methylbutanoyl-CoA => 2-Methylbut-2-enoyl-CoA. (S)-2-Methylbutanoyl-CoA + Acceptor <=> 2-Methylbut-2-enoyl-CoA + Reduced acceptor (R03172, EC 1.3.8.1, 1.3.8.5). Catalysed by butyryl-CoA dehydrogenase: 121368015; short-chain 2-methylacyl-CoA dehydrogenase: 121384123.
2-Methylbut-2-enoyl-CoA => (2S,3S)-3-Hydroxy-2-methylbutanoyl-CoA. (2S,3S)-3-Hydroxy-2-methylbutanoyl-CoA <=> 2-Methylbut-2-enoyl-CoA + H2O (R04204, EC 4.2.1.17). Catalysed by enoyl-CoA hydratase: 121378856; enoyl-CoA hydratase / 3-hydroxyacyl-CoA dehydrogenase / 3,2-trans-enoyl-CoA isomerase: 121381196; enoyl-CoA hydratase / long-chain 3-hydroxyacyl-CoA dehydrogenase: 121374973.
(2S,3S)-3-Hydroxy-2-methylbutanoyl-CoA <=> 2-Methylacetoacetyl-CoA. (2S,3S)-3-Hydroxy-2-methylbutanoyl-CoA + NAD+ <=> 2-Methylacetoacetyl-CoA + NADH + H+ (R04203, EC 1.1.1.178, 1.1.1.35). Catalysed by 3-hydroxyacyl-CoA dehydrogenase: 121378589; enoyl-CoA hydratase / 3-hydroxyacyl-CoA dehydrogenase / 3,2-trans-enoyl-CoA isomerase: 121381196; 3-hydroxyacyl-CoA dehydrogenase / 3-hydroxy-2-methylbutyryl-CoA dehydrogenase: 121367959.
2-Methylacetoacetyl-CoA => Propanoyl-CoA + Acetyl-CoA. Propanoyl-CoA + Acetyl-CoA <=> CoA + 2-Methylacetoacetyl-CoA (R00927, EC 2.3.1.16). Catalysed by acetyl-CoA acyltransferase 2: 121380802; acetyl-CoA acyltransferase: 121374974; acetyl-CoA acyltransferase 1: 121380634.
Acetyl-CoA <=> Acetoacetyl-CoA. 2 Acetyl-CoA <=> CoA + Acetoacetyl-CoA (R00238, EC 2.3.1.16, 2.3.1.9). Catalysed by acetyl-CoA C-acetyltransferase: 121370808, 121372120; acetyl-CoA acyltransferase 2: 121380802; acetyl-CoA acyltransferase: 121374974; acetyl-CoA acyltransferase 1: 121380634.
Acetyl-CoA + Acetoacetyl-CoA => (S)-3-Hydroxy-3-methylglutaryl-CoA. (S)-3-Hydroxy-3-methylglutaryl-CoA + CoA <=> Acetyl-CoA + H2O + Acetoacetyl-CoA (R01978, EC 2.3.3.10). Catalysed by hydroxymethylglutaryl-CoA synthase: 121374114.
[Dihydrolipoyllysine-residue (2-methylpropanoyl)transferase] S-(2-methylpropanoyl)dihydrolipoyllysine => 2-Methylpropanoyl-CoA + Enzyme N6-(dihydrolipoyl)lysine. 2-Methylpropanoyl-CoA + Enzyme N6-(dihydrolipoyl)lysine <=> CoA + [Dihydrolipoyllysine-residue (2-methylpropanoyl)transferase] S-(2-methylpropanoyl)dihydrolipoyllysine (R02662, EC 2.3.1.168). Catalysed by 2-oxoisovalerate dehydrogenase E2 component (dihydrolipoyl transacylase): 121376269.
2-Methylpropanoyl-CoA => 2-Methylprop-2-enoyl-CoA. 2-Methylpropanoyl-CoA + Acceptor <=> 2-Methylprop-2-enoyl-CoA + Reduced acceptor (R02661, EC 1.3.8.1, 1.3.8.5). Catalysed by butyryl-CoA dehydrogenase: 121368015; short-chain 2-methylacyl-CoA dehydrogenase: 121384123.
2-Methylprop-2-enoyl-CoA => (S)-3-Hydroxyisobutyryl-CoA. 2-Methylprop-2-enoyl-CoA + H2O <=> (S)-3-Hydroxyisobutyryl-CoA (R04224, EC 4.2.1.17). Catalysed by enoyl-CoA hydratase: 121378856; enoyl-CoA hydratase / 3-hydroxyacyl-CoA dehydrogenase / 3,2-trans-enoyl-CoA isomerase: 121381196; enoyl-CoA hydratase / long-chain 3-hydroxyacyl-CoA dehydrogenase: 121374973.
(S)-3-Hydroxyisobutyryl-CoA => (S)-3-Hydroxyisobutyrate. (S)-3-Hydroxyisobutyryl-CoA + H2O <=> CoA + (S)-3-Hydroxyisobutyrate (R05064, EC 3.1.2.4). Catalysed by 3-hydroxyisobutyryl-CoA hydrolase: 121391616.
(S)-3-Hydroxyisobutyrate <=> (S)-Methylmalonate semialdehyde. (S)-3-Hydroxyisobutyrate + NAD+ <=> (S)-Methylmalonate semialdehyde + NADH + H+ (R05066, EC 1.1.1.31). Catalysed by 3-hydroxyisobutyrate dehydrogenase: 121385201.
(S)-Methylmalonate semialdehyde => Methylmalonate. (S)-Methylmalonate semialdehyde + NAD+ + H2O <=> Methylmalonate + NADH + H+ (R03869, EC 1.2.1.3). Catalysed by aldehyde dehydrogenase (NAD+): 121370656, 121384796, 121392171; aldehyde dehydrogenase family 9 member A1: 121381337; aldehyde dehydrogenase family 7 member A1: 121383301.
Methylmalonate => (R)-Methylmalonyl-CoA. Methylmalonate + CoA + ATP <=> (R)-Methylmalonyl-CoA + AMP + Diphosphate (R03383, EC 6.2.1.-). Catalysed by malonyl-CoA/methylmalonyl-CoA synthetase: 121388950.
3-Methylcrotonyl-CoA <=> 3-Hydroxyisovaleryl-CoA. 3-Hydroxyisovaleryl-CoA <=> 3-Methylcrotonyl-CoA + H2O (R04137, EC 4.2.1.17). Catalysed by enoyl-CoA hydratase: 121378856; enoyl-CoA hydratase / 3-hydroxyacyl-CoA dehydrogenase / 3,2-trans-enoyl-CoA isomerase: 121381196; enoyl-CoA hydratase / long-chain 3-hydroxyacyl-CoA dehydrogenase: 121374973.
Acetoacetate <=> Acetoacetyl-CoA. Succinyl-CoA + Acetoacetate <=> Succinate + Acetoacetyl-CoA (R00410, EC 2.8.3.5). Catalysed by 3-oxoacid CoA-transferase: 121374081, 121374194, 121375738.
Acetoacetate => Acetoacetyl-CoA. ATP + Acetoacetate + CoA <=> AMP + Diphosphate + Acetoacetyl-CoA (R01357, EC 6.2.1.16). Catalysed by acetoacetyl-CoA synthetase: 121369362.
L-Valine <=> 3-Methyl-2-oxobutanoic acid. L-Valine + 2-Oxoglutarate <=> 3-Methyl-2-oxobutanoic acid + L-Glutamate (R01214, EC 2.6.1.42). Catalysed by branched-chain amino acid aminotransferase: 121381074, 121391280.
(R)-3-Amino-2-methylpropanoate <=> 2-Methyl-3-oxopropanoate. (R)-3-Amino-2-methylpropanoate + Pyruvate <=> 2-Methyl-3-oxopropanoate + L-Alanine (R02050, EC 2.6.1.40). Catalysed by alanine-glyoxylate transaminase / (R)-3-amino-2-methylpropionate-pyruvate transaminase: 121388063, 121390899.
2-Methyl-3-oxopropanoate => Propanoyl-CoA. 2-Methyl-3-oxopropanoate + CoA + NAD+ <=> Propanoyl-CoA + CO2 + NADH + H+ (R00922, EC 1.2.1.27). Catalysed by malonate-semialdehyde dehydrogenase (acetylating) / methylmalonate-semialdehyde dehydrogenase: 121371679.
L-Isoleucine <=> (S)-3-Methyl-2-oxopentanoic acid. L-Isoleucine + 2-Oxoglutarate <=> (S)-3-Methyl-2-oxopentanoic acid + L-Glutamate (R02199, EC 2.6.1.42). Catalysed by branched-chain amino acid aminotransferase: 121381074, 121391280.
L-3-Aminoisobutanoate <=> (S)-Methylmalonate semialdehyde. L-3-Aminoisobutanoate + 2-Oxoglutarate <=> (S)-Methylmalonate semialdehyde + L-Glutamate (R04188, EC 2.6.1.22). Catalysed by 4-aminobutyrate aminotransferase / (S)-3-amino-2-methylpropionate transaminase: 121378370, 121378729.

Name of this pathway: Valine, leucine and isoleucine degradation - Gigantopelta aegis (peltospirid snail)
KEGG pathway gae00280
Class: Metabolism > Amino acid metabolism

Modules complete in this genome:
Leucine degradation, leucine => acetoacetate + acetyl-CoA (M00036)
Propanoyl-CoA metabolism, propanoyl-CoA => succinyl-CoA (M00741)
